N(7)-methylguanine-tRNA biosynthesis in Aspergillus ruber CBS 135680

Class: tRNA modification. Proteins placed by automatic annotation (unreviewed entries).

Member: tRNA (guanine(46)-N(7))-methyltransferase (EC 2.1.1.33). Genes: TRM8 (EURHEDRAFT_462035, A0A017S963)
  guanosine(46) in tRNA + S-adenosyl-L-methionine = N(7)-methylguanosine(46) in tRNA + S-adenosyl-L-homocysteine [RHEA:42708]
Other members. Genes: EURHEDRAFT_486870 (A0A017S5Q8)
